A KEGG organism pathway
Organism: Cellulomonas chengniuliangii (Prokaryotes > Bacteria > Actinomycetota > Cellulomonas)
Genes are placed on KEGG's reference pathway by orthology. The organism may not use every step.

[Genes]
  NP064_00625: exonuclease domain-containing protein [K02342; EC 2.7.7.7]
  NP064_08890: DEDD exonuclease domain-containing protein [K02342; EC 2.7.7.7]
  NP064_13350: exonuclease domain-containing protein [K02342; EC 2.7.7.7]
  dnaE (NP064_09725): DNA polymerase III subunit alpha [K02337; EC 2.7.7.7]
  NP064_14895: DNA polymerase III subunit gamma and tau [K02343; EC 2.7.7.7]
  NP064_02415: DNA polymerase III subunit delta' [K02341; EC 2.7.7.7]
  holA (NP064_05835): DNA polymerase III subunit delta [K02340; EC 2.7.7.7]
  dnaN (NP064_00010): DNA polymerase III subunit beta [K02338; EC 2.7.7.7]
  dnaB (NP064_16410): replicative DNA helicase [K02314; EC 5.6.2.3]
  dnaG (NP064_06115): DNA primase [K02316; EC 2.7.7.101]
  NP064_10855: single-stranded DNA-binding protein [K03111]
  NP064_16430: single-stranded DNA-binding protein [K03111]
  NP064_02555: ribonuclease HI [K03469; EC 3.1.26.4]
  NP064_06230: bifunctional RNase H/acid phosphatase [K22316; EC 3.1.26.4, 3.1.3.73]
  NP064_10370: ribonuclease HII [K03470; EC 3.1.26.4]
  polA (NP064_07010): DNA polymerase I [K02335; EC 2.7.7.7]
  ligA (NP064_05185): NAD-dependent DNA ligase LigA [K01972; EC 6.5.1.2]

This pathway is DNA replication - Cellulomonas chengniuliangii.
KEGG pathway cche03030
Class: Genetic Information Processing > Replication and repair
